Pathway: Cobalamin transport and metabolism - Aquidulcibacter paucihalophilus
KEGG pathway apah04980
Organism: Aquidulcibacter paucihalophilus (Prokaryotes > Bacteria > Alphaproteobacteria > Aquidulcibacter)
The steps and any description are KEGG's general ones. This genome's genes are matched to them by orthology.
Class: Organismal Systems > Digestive system

## Interactions and regulation (reference wiring, genes placed by orthology)
* KB221_00290 [MMAB] activates Cob(II)alamin by binding.
* Cobamide coenzyme activates scpA/KB221_00145 [MUT].

## Genes
* KB221_00290: cob(I)yrinic acid a,c-diamide adenosyltransferase [K00798; EC 2.5.1.17]
* KB221_00145: methylmalonyl-CoA mutase family protein [K01847; EC 5.4.99.2]
* scpA (KB221_00150): methylmalonyl-CoA mutase [K01847; EC 5.4.99.2]
* metH (KB221_06040): methionine synthase [K00548; EC 2.1.1.13]
* KB221_06045: homocysteine S-methyltransferase family protein [K00548; EC 2.1.1.13]
